AGORA2 Vibrio rotiferianus DAT722: Galactose metabolism
Organism: Vibrio rotiferianus DAT722
6 reactions and 6 genes.

1. b-galactosidase, EC 3.2.1.23
   H2O + Lactose -> D-Galactose + D-glucose  (cytosol)
   Genes: Vibrio_rotiferianus_DAT722__.RAST.CDS.176

2. Galactokinase, EC 2.7.1.6
   ATP + D-Galactose -> ADP + D-galactopyranose 1-phosphate + H+  (cytosol)
   Genes: Vibrio_rotiferianus_DAT722__.RAST.CDS.2203

3. Galactose-1-Phosphate Uridylyltransferase, EC 2.7.7.10, 2.7.7.64
   D-galactopyranose 1-phosphate + H+ + UTP <-> Diphosphate + UDP-D-galactose(2-)  (cytosol)
   Genes: Vibrio_rotiferianus_DAT722__.RAST.CDS.2204

4. UDPglucose 4-Epimerase, EC 5.1.3.2
   UDPglucose <-> UDP-D-galactose(2-)  (cytosol)
   Genes: Vibrio_rotiferianus_DAT722__.RAST.CDS.2205 or Vibrio_rotiferianus_DAT722__.RAST.CDS.1167

5. UDPglucose-Hexose-1-Phosphate Uridylyltransferase, EC 2.7.7.12
   D-galactopyranose 1-phosphate + UDPglucose <-> D-Glucose 1-phosphate + UDP-D-galactose(2-)  (cytosol)

6. UTP-Glucose-1-Phosphate Uridylyltransferase, EC 2.7.7.9
   D-Glucose 1-phosphate + H+ + UTP <-> Diphosphate + UDPglucose  (cytosol)
   Genes: Vibrio_rotiferianus_DAT722__.RAST.CDS.1959

Genes: Vibrio_rotiferianus_DAT722__.RAST.CDS.2203, Vibrio_rotiferianus_DAT722__.RAST.CDS.2204, Vibrio_rotiferianus_DAT722__.RAST.CDS.1959, Vibrio_rotiferianus_DAT722__.RAST.CDS.176, Vibrio_rotiferianus_DAT722__.RAST.CDS.2205, Vibrio_rotiferianus_DAT722__.RAST.CDS.1167